Adenosylcobalamin biosynthesis in Sphingomonas paucimobilis NBRC 13935

Class: Cofactor biosynthesis. Proteins placed by automatic annotation (unreviewed entries).

Sub-pathway: cob(II)yrinate a,c-diamide from sirohydrochlorin (anaerobic route)
Step 10 of 10: cobyrinate a,c-diamide synthase (glutamine-hydrolyzing) (EC 6.3.5.11). Genes: cobB (SP6_46_00270, A0A0C9NF27)
  cob(II)yrinate + 2 L-glutamine + 2 ATP + 2 H2O = cob(II)yrinate a,c diamide + 2 L-glutamate + 2 ADP + 2 phosphate + 2 H(+) [RHEA:26289]

Sub-pathway: adenosylcobalamin from cob(II)yrinate a,c-diamide
Step 2 of 7: corrinoid adenosyltransferase (EC 2.5.1.17). Genes: SP6_42_00430 (A0A0C9M3M8), cobO (SP6_46_00300, A0A0C9M4D9)
  2 cob(II)yrinate a,c diamide + reduced [electron-transfer flavoprotein] + 2 ATP = 2 adenosylcob(III)yrinate a,c-diamide + 2 triphosphate + oxidized [electron-transfer flavoprotein] + 3 H(+) [RHEA:11528]
  2 cob(II)alamin + reduced [electron-transfer flavoprotein] + 2 ATP = 2 adenosylcob(III)alamin + 2 triphosphate + oxidized [electron-transfer flavoprotein] + 3 H(+) [RHEA:28671]
Step 5 of 7: adenosylcobinamide-phosphate guanylyltransferase (EC 2.7.7.62); adenosylcobinamide kinase (EC 2.7.1.156). Genes: cobP (SP6_46_00310, A0A0C9MW60)
  adenosylcob(III)inamide phosphate + GTP + H(+) = adenosylcob(III)inamide-GDP + diphosphate [RHEA:22712]
  adenosylcob(III)inamide + GTP = adenosylcob(III)inamide phosphate + GDP + H(+) [RHEA:15765]
  adenosylcob(III)inamide + ATP = adenosylcob(III)inamide phosphate + ADP + H(+) [RHEA:15769]
Step 7 of 7: adenosylcobinamide-GDP ribazoletransferase (EC 2.7.8.26). Genes: cobV (SP6_46_00350, A0A0C9M4E2)
  alpha-ribazole + adenosylcob(III)inamide-GDP = adenosylcob(III)alamin + GMP + H(+) [RHEA:16049]
  alpha-ribazole 5'-phosphate + adenosylcob(III)inamide-GDP = adenosylcob(III)alamin 5'-phosphate + GMP + H(+) [RHEA:23560]

Not placed at a step:
Other members. Genes: cobH (SP6_46_00200, A0A0C9M4D2), cobI (SP6_46_00210, A0A0C9MW53), cobM (SP6_46_00260, A0A0C9MW56), cobL (SP6_46_00240, A0A0C9N5T5), cobQ (SP6_46_00340, A0A0C9N5U2), cobJ (SP6_46_00220, A0A0C9NF23), cobK (SP6_46_00230, A0A0C9NJN4), cobD (SP6_46_00330, A0A0C9NJP5)
